A pathway in Pan troglodytes.

Interactions (the order is not curated; it follows the arrows of the diagram):
1. VWA3A -> Unknown interactions
2. PDZD9 -> Unknown interactions
3. MOSMO -| [Hedgehog signaling] (PMID 29401421)
4. CDH18 stimulates UQCRC2 (CDH18 positively influences UQCRC2 protein expression in glioma cells; PMID 30078018)
5. UQCRC2 binds Mitochondrial complex III (MT-CYB (CYTB):UQCRH:UQCRC2:UQCRC1:2xUQCRFS1:CYC1:UQCRB (LOC107974919):UQCRQ:UQCR10:UQCR11 complex) (PMID 28844695)
6. Mitochondrial complex III (MT-CYB (CYTB):UQCRH:UQCRC2:UQCRC1:2xUQCRFS1:CYC1:UQCRB (LOC107974919):UQCRQ:UQCR10:UQCR11 complex) stimulates Schizophrenia Parkinson Alzheimer Huntington (PMID 1533953, 11278159, 7668820)
7. Mitochondrial complex III (MT-CYB (CYTB):UQCRH:UQCRC2:UQCRC1:2xUQCRFS1:CYC1:UQCRB (LOC107974919):UQCRQ:UQCR10:UQCR11 complex) stimulates [Oxidative Phosphorylation] (PMID 28844695)
8. TRAP1 binds UQCRC2 (Under normal physiological conditions, modulates its basal activity, preventing overactivation. Keeps control over reactive oxygen species (ROS) generation. In stress conditions, the modulation of complex III by TRAP1 may support a shift in energy metabolism between oxidative phosphorylation and glycolysis; PMID 21979464)
9. RAB5IF binds COX5A (PMID 31536960)
10. RAB5IF binds UQCRC2 (PMID 31536960)
11. RAB5IF binds COX7C (PMID 31536960)
12. RAB5IF binds NDUFS3 (PMID 31536960)
13. RAB5IF binds NDUFA4 (COXFA4) (PMID 31536960)
14. RAB5IF binds NDUFV1 (PMID 31536960)
15. RAB5IF binds NDUFA9 (PMID 31536960)
16. RAB5IF binds NDUFS8 (PMID 31536960)
17. ([Oxidative Phosphorylation], MT-CYB (CYTB), UQCRH, UQCRC2, UQCRC1, UQCRFS1, CYC1, UQCRB (LOC107974919), UQCRQ, UQCR10, UQCR11, RAB5IF, NDUFS3, NDUFA4 (COXFA4), NDUFV1, NDUFA9, NDUFS8, COX5A, COX7C) -| [Oxidative stress]
18. SDR42E2 -> Unknown interactions
19. AMPK (PRKAB2:PRKAG2:PRKAG1:PRKAG3:PRKAB1:PRKAA1:PRKAA2 complex) -| mTORC1 (MTOR:RPTOR:MLST8 complex) (PMID 34532346)
20. mTORC1 (MTOR:RPTOR:MLST8 complex) stimulates RPS6KB1 (PMID 34532346)
21. Ca²⁺/CaM (Ca²⁺:CALM3:CALM1 (CALM3):CALM2 (CALM3) complex) stimulates EEF2K
22. EEF2K => EEF2K {P} (inhibited by MAPK3 {P}, CDK1, MAPK12, MAPK13, MAPK11, RPS6KA1, MAPK14, RPS6KB1, MAPK1 {P}; stimulated by Ca²⁺/CaM (Ca²⁺:CALM3:CALM1 (CALM3):CALM2 (CALM3) complex), TRPM7, AMPK (PRKAB2:PRKAG2:PRKAG1:PRKAG3:PRKAB1:PRKAA1:PRKAA2 complex); PMID 18337751, 12171600, 11015200, 22329831, 21112387, 12194824, 34532346)
23. EEF2K {P} -> EEF2K
24. MAP2K1 stimulates MAPK1 {P}
25. MAP2K1 stimulates MAPK3 {P}
26. MAPK1 {P} stimulates RPS6KA1
27. MAPK3 {P} stimulates RPS6KA1
28. MAP2K2 stimulates MAPK1 {P}
29. MAP2K2 stimulates MAPK3 {P}
30. EEF2 {P} -> EEF2
31. EEF2 => EEF2 {P} (inhibited by EEF2K (itself stimulated by CDK2); PMID 12194824)
32. EEF2 -> Translation Elongation (PMID 12194824)

Also drawn, without a connecting line: POLR3E; CDR2

Genes and proteins (52): CDK2, MAPK14, CDK1, MAP2K1, TRPM7, PRKAB2, POLR3E, UQCRC2, VWA3A, PRKAG2, PRKAG1, PRKAG3, EEF2, PDZD9, SDR42E2, TRAP1, RPS6KB1, MOSMO, CYTB, MTOR, CDR2, CDH18, PRKAB1, PRKAA1, PRKAA2, UQCRH, UQCRC1, UQCRFS1, CYC1, LOC107974919, UQCRQ, UQCR10, UQCR11, RAB5IF, NDUFS3, COXFA4, NDUFV1, NDUFA9, NDUFS8, COX5A, COX7C, RPTOR, MLST8, EEF2K, MAP2K2, MAPK3, MAPK1, RPS6KA1, MAPK11, MAPK12, MAPK13, CALM3

Metabolites: Ca²⁺

Pathway name: 16p12.2 copy number variation syndrome (520kb)
Pan troglodytes pathway, WikiPathways WP5510
This pathway was inferred from Homo sapiens pathway WP5510.gpml (WP5510_r139934) with a 94.0% conversion rate.
Classified as: disease pathway

Copy number variations in the region 16p12.2 (exact position on the chromosome: Chr16:21950135-22431889 (GRCh37), are rare, pathological mutations in the human genome. It is a risk variation for neuropsychiatric diseases like schizophrenia (Kirov et al. 2014, 10.1016/j.biopsych.2013.07.022)

Linked pathways: Oxidative Phosphorylation; Hedgehog signaling; Oxidative stress
Diagram labels: 14 subunits; 45 subunits; Supercomplex (supramolecular structure) - respirasome; MEK 1/2; ERK; p38 MAPK
Notes on components:
- POLR3E: POLR3E is a component of the RNA polymerase that synthesizes small RNAs.
- UQCRC2: Ubiquinol-Cytochrome C Reductase Core Protein 2
- UQCRC2: UQCRC2 is a fundamental protein for the assembly of the mitochondrial respiratory chain complex.
- TRAP1: Tumor Necrosis Factor Type 1 Receptor-Associated Protein - member of the heat shock protein 90 (HSP90) family. Location: chr16:3,708,038-3,767,525
- MOSMO: MOSMO is a negative regulator of hedgehog signaling
- CDR2: CDR2 is an onco-neural antigen and has been associated with cerebellar ataxia.
- CDR2: cerebellar degeneration-related protein 2
- CDH18: CDH18 (cadherin 18) is specifically expressed in the central nervous system.
- UQCRFS1: Rieske protein
- RAB5IF: Involved in mitochondrial respirasome assembly and multi-pass transmembrane protein insertion into ER membrane
- EEF2K: EEF2K is a kinase involved in the regulation of protein synthesis elongation and has been recently associated with learning and memory, synaptic plasticity, and the short-term antidepressant action of ketamine. eef2k-knockout mice have been described to have defects in the reproductive system, and those carrying a homozygous-inactivating pathogenic variant leading to 0.5% residual activity showed learning memory deficits and altered brain activity.
- EEF2K: Calmodulin (CaM)-dependent eukaryotic elongation factor 2 kinase.
- EEF2K {P}: EEF2K is a kinase involved in the regulation of protein synthesis elongation and has been recently associated with learning and memory, synaptic plasticity, and the short-term antidepressant action of ketamine. eef2k-knockout mice have been described to have defects in the reproductive system, and those carrying a homozygous-inactivating pathogenic variant leading to 0.5% residual activity showed learning memory deficits and altered brain activity.
References:
- . PMID 29401421
- Maurer I et al. (2001) Evidence for a mitochondrial oxidative phosphorylation defect in brains from patients with schizophrenia. Schizophr Res. PMID 11278159
- Perraud AL et al. (2011) The channel-kinase TRPM7 regulates phosphorylation of the translational factor eEF2 via eEF2-k. Cell Signal. PMID 21112387
- Tavares CD et al. (2012) Calcium/calmodulin stimulates the autophosphorylation of elongation factor 2 kinase on Thr-348 and Ser-500 to regulate its activity and calcium dependence. Biochemistry. PMID 22329831
- Bai YH et al. (2018) A Novel Tumor-Suppressor, CDH18, Inhibits Glioma Cell Invasiveness Via UQCRC2 and Correlates with the Prognosis of Glioma Patients. Cell Physiol Biochem. PMID 30078018
- Ballard DJ et al. (2021) Insights Into the Pathologic Roles and Regulation of Eukaryotic Elongation Factor-2 Kinase. Front Mol Biosci. PMID 34532346
- Knebel A et al. (2002) Stress-induced regulation of eukaryotic elongation factor 2 kinase by SB 203580-sensitive and -insensitive pathways. Biochem J. PMID 12171600
- Amoroso MR et al. (2012) TRAP1 and the proteasome regulatory particle TBP7/Rpt3 interact in the endoplasmic reticulum and control cellular ubiquitination of specific mitochondrial proteins. Cell Death Differ. PMID 21979464
- Horman S et al. (2002) Activation of AMP-activated protein kinase leads to the phosphorylation of elongation factor 2 and an inhibition of protein synthesis. Curr Biol. PMID 12194824
- Hizli AA et al. (2013) Phosphorylation of eukaryotic elongation factor 2 (eEF2) by cyclin A-cyclin-dependent kinase 2 regulates its inhibition by eEF2 kinase. Mol Cell Biol. PMID 23184662
- Smith EM et al. (2008) cdc2-cyclin B regulates eEF2 kinase activity in a cell cycle- and amino acid-dependent manner. EMBO J. PMID 18337751
- Pavur KS et al. (2000) Mapping the functional domains of elongation factor-2 kinase. Biochemistry. PMID 11015200
- Guo R et al. (2017) Architecture of Human Mitochondrial Respiratory Megacomplex I(2)III(2)IV(2). Cell. PMID 28844695
- Wallace DC (1992) Mitochondrial genetics: a paradigm for aging and degenerative diseases? Science. PMID 1533953
- Moutaoufik MT et al. (2019) Rewiring of the Human Mitochondrial Interactome during Neuronal Reprogramming Reveals Regulators of the Respirasome and Neurogenesis. iScience. PMID 31536960
- Beal MF (1995) Aging, energy, and oxidative stress in neurodegenerative diseases. Ann Neurol. PMID 7668820